Nitrogen metabolism in Meiothermus chliarophilus DSM 9957
Subsystem of EMBL GEMs Meiothermus chliarophilus DSM 9957, a genome-scale metabolic model of Meiothermus chliarophilus DSM 9957. It holds 8 reactions and 5 genes.
The model file names no subsystems; reactions are grouped by the subsystem or pathway that their identifiers have in BiGG, VMH, KEGG or MetaCyc, so a group may be only a fragment of its pathway.

1. Agmatine deaminase, EC 3.5.3.12
   Agmatine + H2O -> H+ + Ammonium + N-Carbamoylputrescine  (cytosol)
   Genes: WP_051304403.1

2. N-carbamoylputrescine amidohydrolase
   2 H+ + 2 H2O + N-Carbamoylputrescine -> Bicarbonate + Ammonium + Putrescine  (cytosol)

3. Allantoinase, EC 3.5.2.5
   Allantoin + H2O -> Allantoate + H+  (cytosol)
   Genes: WP_027891298.1

4. GLYCL 2, EC 2.1.2.10
   CO2 + 5,10-Methylenetetrahydrofolate + NADH + Ammonium -> Glycine + NAD+ + 5,6,7,8-Tetrahydrofolate  (cytosol)
   Genes: WP_027893162.1

5. Nitrite Reductase (Ubiquinole-8, periplasm)
   3 Ubiquinol-8 [cytosol] + 2 H+ [periplasm] + Nitrite [periplasm] -> 3 Ubiquinone-8 [cytosol] + 2 H2O [periplasm] + Ammonium [periplasm]

6. Nitrite Reductase (Menaquinole-8, periplasm)
   3 Menaquinol 8 [cytosol] + 2 H+ [periplasm] + Nitrite [periplasm] -> 3 Menaquinone 8 [cytosol] + 2 H2O [periplasm] + Ammonium [periplasm]
   Genes: WP_013158408.1 and WP_027892265.1

7. Nitrite reductase (cytochrome) periplasmic
   8 H+ + Nitrite + 6 Periplasmic cytochromes c type - reduced -> 2 H2O + Ammonium + 6 Periplasmic cytochromes c type oxidized  (periplasm)
   Genes: WP_013158408.1

8. Ureidoglycolate hydrolase, EC 3.5.3.19
   2 H+ + H2O + (-)-Ureidoglycolate -> CO2 + Glyoxylate + 2 Ammonium  (cytosol)